One subsystem of EMBL GEMs Izhakiella capsodis N6PO6, a genome-scale metabolic model of Izhakiella capsodis N6PO6: 8 reactions and 6 genes.
The model file names no subsystems; reactions are grouped by the subsystem or pathway that their identifiers have in BiGG, VMH, KEGG or MetaCyc, so a group may be only a fragment of its pathway.

1. 4-(2-Aminoethyl)-1,2-benzenediol:oxygen oxidoreductase(deaminating)(flavin-containing), EC 1.4.99.4
   Dopamine + H2O + O2 → 3,4-Dihydroxyphenylacetaldehyde + Hydrogen peroxide + Ammonium  (periplasm)

2. Allantoinase, EC 3.5.2.5
   Allantoin + H2O → Allantoate + H+  (cytosol)
   Genes: WP_092875134.1 or WP_092875570.1

3. Nitrous oxide reductase (nadh), EC 1.7.99.6
   H+ + Nitrous oxide + NADH → H2O + NAD+ + Nitrogen  (cytosol)
   Genes: WP_092876812.1

4. Nitric oxide dioxygenase, EC 1.14.12.17
   NADH + 2 Nitric oxide + 2 O2 → H+ + NAD+ + 2 Nitrate  (cytosol)
   Genes: WP_092875966.1

5. Nitric oxide dioxygenase, EC 1.14.12.17
   NADPH + 2 Nitric oxide + 2 O2 → H+ + NADP+ + 2 Nitrate  (cytosol)
   Genes: WP_092875966.1

6. Phenethylamine oxidase, EC 1.4.3.6
   H2O + O2 + Phenethylamine → Hydrogen peroxide + Ammonium + Phenylacetaldehyde  (periplasm)

7. Tyramine:oxygen oxidoreductase(deaminating)(flavin-containing) (periplasm), EC 1.4.99.4
   H2O + O2 + Tyramine → 4-Hydroxyphenylacetaldehyde + Hydrogen peroxide + Ammonium  (periplasm)

8. Ureidoglycolate hydrolase, EC 3.5.3.19
   2 H+ + H2O + (-)-Ureidoglycolate → CO2 + Glyoxylate + 2 Ammonium  (cytosol)
   Genes: WP_092876157.1 or WP_092877986.1

Genes: WP_092875134.1, WP_092875570.1, WP_092876812.1, WP_092875966.1, WP_092876157.1, WP_092877986.1

Subsystem: Nitrogen metabolism